A KEGG organism pathway
Organism: Paucilactobacillus hokkaidonensis (Prokaryotes > Bacteria > Bacilli > Paucilactobacillus)
Derived from the reference map by orthology, which does not show that the pathway is active here.
Only part of this genome's gene assignments is listed here.

[Reactions]
(R)-3-Hydroxybutanoyl-CoA => Crotonoyl-CoA. (R)-3-Hydroxybutanoyl-CoA <=> Crotonoyl-CoA + H2O (R03027, EC 4.2.1.55). Catalysed by 3-hydroxybutyryl-CoA dehydratase: LOOC260_120320.
2-Phosphoglycolate => Glycolate. 2-Phosphoglycolate + H2O <=> Glycolate + Orthophosphate (R01334, EC 3.1.3.18). Catalysed by phosphoglycolate phosphatase: LOOC260_100390.
Glycine => L-Serine. 5,10-Methylenetetrahydrofolate + Glycine + H2O <=> Tetrahydrofolate + L-Serine (R00945, EC 2.1.2.1). Catalysed by glycine hydroxymethyltransferase: glyA (LOOC260_116060).
Glycine => Ammonia. Glycine + Tetrahydrofolate + NAD+ <=> 5,10-Methylenetetrahydrofolate + Ammonia + CO2 + NADH + H+ (R01221, EC 1.4.1.27). Catalysed by dihydrolipoyl dehydrogenase: pdhD (LOOC260_113440).
Formate <=> CO2. Formate + NAD+ <=> H+ + CO2 + NADH (R00519, EC 1.17.1.9). Catalysed by formate dehydrogenase: LOOC260_101190.
Oxalate => Oxalyl-CoA. ATP + Oxalate + CoA <=> AMP + Diphosphate + Oxalyl-CoA (R01558, EC 6.2.1.8). Catalysed by oxalate---CoA ligase: LOOC260_103480.
Glycolaldehyde <=> Glycolate. Glycolaldehyde + NAD+ + H2O <=> Glycolate + NADH + H+ (R01333, EC 1.2.1.21). Catalysed by lactaldehyde dehydrogenase / glycolaldehyde dehydrogenase: aldA (LOOC260_106210).
L-Glutamate => L-Glutamine. ATP + L-Glutamate + Ammonia <=> ADP + Orthophosphate + L-Glutamine (R00253, EC 6.3.1.2). Catalysed by glutamine synthetase: LOOC260_109390.
D-Glycerate => 2-Phospho-D-glycerate. D-Glycerate + ATP <=> 2-Phospho-D-glycerate + ADP (R08572, EC 2.7.1.165). Catalysed by glycerate 2-kinase: glxK (LOOC260_120020).
4-Hydroxy-2-oxoglutarate <=> Pyruvate + Glyoxylate (R00470, EC 4.1.3.42). Catalysed by 2-dehydro-3-deoxyphosphogluconate aldolase / (4S)-4-hydroxy-2-oxoglutarate aldolase: LOOC260_107760, LOOC260_120750.

Name of this pathway: Glyoxylate and dicarboxylate metabolism - Paucilactobacillus hokkaidonensis
KEGG pathway lho00630
Class: Metabolism > Carbohydrate metabolism
